Pathway: Viral life cycle - HIV-1 - Psilocybe cubensis (magic mushroom)
KEGG pathway pcub03250
Organism: Psilocybe cubensis (magic mushroom) (Eukaryotes > Fungi > Basidiomycetes > Agaricomycetes)
The steps and any description are KEGG's general ones. This genome's genes are matched to them by orthology.
Only part of this genome's gene assignments is listed here.
Class: Genetic Information Processing > Information processing in viruses

Genes:
  JR316_0000467: Peptidyl-prolyl cis-trans isomerase pin1 [K09578; EC 5.2.1.8]
